Fatty acid biosynthesis in Pseudarthrobacter siccitolerans

Class: Lipid metabolism. Proteins placed by automatic annotation (unreviewed entries).

Member: beta-ketoacyl-[acyl-carrier-protein] synthase III (EC 2.3.1.180). Genes: fabH (ARTSIC4J27_1729, A0A024H1M5)
  malonyl-[ACP] + acetyl-CoA + H(+) = 3-oxobutanoyl-[ACP] + CO2 + CoA [RHEA:12080]
Member: beta-ketoacyl-[acyl-carrier-protein] synthase I (EC 2.3.1.41); beta-ketoacyl-[acyl-carrier-protein] synthase II (EC 2.3.1.179). Genes: fabF (ARTSIC4J27_1727, A0A024H0Q8)
  a fatty acyl-[ACP] + malonyl-[ACP] + H(+) = a 3-oxoacyl-[ACP] + holo-[ACP] + CO2 [RHEA:22836]
  (9Z)-hexadecenoyl-[ACP] + malonyl-[ACP] + H(+) = 3-oxo-(11Z)-octadecenoyl-[ACP] + holo-[ACP] + CO2 [RHEA:55040]
Other members. Genes: acpP (ARTSIC4J27_1728, A0A024H204)
